Streptomycin biosynthesis in Frankia symbiont subsp. Datisca glomerata
Subsystem of Path2Models BMID000000141038, a genome-scale metabolic model of Frankia symbiont subsp. Datisca glomerata. It holds 19 reactions and 20 genes.
The model assigns no subsystems; reactions are grouped by the KEGG pathway of their KEGG reaction, so a group may be only a fragment of its pathway. Arrows are two-way because the pipeline did not curate directions.

1. ATP:D-glucose 6-phosphotransferase (MNXR2720_i), EC 2.7.1.1, 2.7.1.2
   H(+) + beta-D-glucose 6-phosphate(2-) + ADP ⇌ ATP + D-glucopyranose  (intracellular)
   Genes: FsymDg_3153

2. 1D-myo-inositol-3-phosphate lyase (isomerizing) (MNXR60386_i), EC 5.5.1.4
   beta-D-glucose 6-phosphate(2-) ⇌ 1D-myo-inositol 3-phosphate(2-)  (intracellular)
   Genes: FsymDg_4531 or MetaCyc_GHLT_4567_MONOMER

3. 1D-myo-Inositol 3-phosphate phosphohydrolase (MNXR3546_i), EC 3.1.3.25
   H2O + 1D-myo-inositol 3-phosphate(2-) ⇌ myo-inositol + phosphate  (intracellular)
   Genes: FsymDg_1804 or FsymDg_2610 or MetaCyc_GHLT_1860_MONOMER or MetaCyc_GHLT_2633_MONOMER

4. dTDP-6-deoxy-L-talose:NADP+ 4-oxidoreductase (MNXR19172_i), EC 1.1.1.133, 1.1.1.134
   H(+) + dTDP-4-dehydro-6-deoxy-L-mannose(2-) + NADPH ⇌ NADP(+) + dTDP-6-deoxy-beta-L-mannose  (intracellular)
   Genes: FsymDg_1040 or MetaCyc_GHLT_1056_MONOMER

5. R05516 (MNXR16166_i)
   dTDP-6-deoxy-beta-L-mannose ⇌ dTDP-L-dihydrostreptose(2-)  (intracellular)

6. dTDP-L-dihydrostreptose:streptidine-6-phosphate dihydrostreptosyltransferase (MNXR57014_i), EC 2.4.2.27
   H(+) + dTDP + O-(1->4)-alpha-L-dihydrostreptosylstreptidine 6-phosphate zwitterion ⇌ streptidine 6-phosphate + dTDP-L-dihydrostreptose(2-)  (intracellular)

7. R05547 (MNXR16189_i)
   1D-3-amino-1-guanidino-1,3-dideoxy-scyllo-inositol 6-phosphate + L-argininium(1+) ⇌ L-ornithinium(1+) + streptidine 6-phosphate  (intracellular)

8. L-Arginine:1-amino-1-deoxy-scyllo-inositol-4-phosphate amindinotransferase (MNXR7733_i), EC 2.1.4.2
   L-ornithinium(1+) + 1-guanidino-1-deoxy-scyllo-inositol 4-phosphate(1-) ⇌ 1-ammonio-1-deoxy-scyllo-inositol 4-phosphate(1-) + L-argininium(1+)  (intracellular)

9. ATP:1-amino-1-deoxy-scyllo-inositol 4-phosphotransferase (MNXR8045_i), EC 2.7.1.65
   H(+) + 1-ammonio-1-deoxy-scyllo-inositol 4-phosphate(1-) + ADP ⇌ 1-ammonio-1-deoxy-scyllo-inositol + ATP  (intracellular)

10. dTDP-4-dehydro-6-deoxy-D-glucose 3,5-epimerase (MNXR20325_i), EC 5.1.3.13
   dTDP-4-dehydro-6-deoxy-L-mannose(2-) ⇌ dTDP-4-dehydro-6-deoxy-alpha-D-glucose  (intracellular)
   Genes: FsymDg_0984 or MetaCyc_GHLT_1000_MONOMER

11. dTDPglucose 4,6-hydro-lyase (MNXR5009_i), EC 4.2.1.46
   H2O + dTDP-4-dehydro-6-deoxy-alpha-D-glucose ⇌ dTDP-alpha-D-glucose  (intracellular)
   Genes: FsymDg_1729 or FsymDg_3915 or MetaCyc_GHLT_983_MONOMER or MetaCyc_GHLT_1748_MONOMER or MetaCyc_GHLT_2343_MONOMER or MetaCyc_GHLT_4222_MONOMER

12. dTTP:alpha-D-glucose-1-phosphate thymidylyltransferase (MNXR31449_i), EC 2.7.7.24, 2.7.7.33
   H(+) + diphosphate(3-) + dTDP-alpha-D-glucose ⇌ H(+) + dTTP(3-) + alpha-D-glucose 1-phosphate(2-)  (intracellular)
   Genes: FsymDg_1038 or MetaCyc_GHLT_1054_MONOMER

13. alpha-D-Glucose 1-phosphate 1,6-phosphomutase (MNXR53829_i), EC 5.4.2.2, 5.4.2.5
   beta-D-glucose 6-phosphate(2-) ⇌ alpha-D-glucose 1-phosphate(2-)  (intracellular)
   Genes: FsymDg_1552

14. ATP:1D-1-guanidino-3-amino-1,3-dideoxy-scyllo-inositol 6-phosphotransferase (MNXR18443_i), EC 2.7.1.-
   H(+) + 1D-3-amino-1-guanidino-1,3-dideoxy-scyllo-inositol 6-phosphate + ADP ⇌ ATP + 1D-3-ammmonio-1-guanidiniumyl-1,3-dideoxy-scyllo-inositol(2+)  (intracellular)

15. 1D-1-Guanidino-3-amino-1,3-dideoxy-scyllo-inositol:pyruvate aminotransferase (MNXR8239_i), EC 2.6.1.56
   pyruvate + 1D-3-ammmonio-1-guanidiniumyl-1,3-dideoxy-scyllo-inositol(2+) ⇌ L-alanine zwitterion + 1D-1-guanidiniumyl-1-deoxy-3-dehydro-scyllo-inositol(1+)  (intracellular)

16. R08843 (MNXR18442_i)
   2 H(+) + 1D-1-guanidiniumyl-1-deoxy-3-dehydro-scyllo-inositol(1+) ⇌ 1-guanidiniumyl-1-deoxy-scyllo-inositol(1+)  (intracellular)

17. 1-Guanidino-1-deoxy-scyllo-inositol-4-phosphate 4-phosphohydrolase (MNXR6294_i), EC 3.1.3.40
   H2O + 1-guanidino-1-deoxy-scyllo-inositol 4-phosphate(1-) ⇌ 1-guanidiniumyl-1-deoxy-scyllo-inositol(1+) + phosphate  (intracellular)

18. ATP:streptomycin 6-phosphotransferase (MNXR14996_i), EC 2.7.1.72
   H(+) + streptomycin 6-phosphate(1+) + ADP ⇌ streptomycin(3+) + ATP  (intracellular)

19. Streptomycin-6-phosphate phosphohydrolase (MNXR14997_i), EC 3.1.3.39
   H2O + streptomycin 6-phosphate(1+) ⇌ streptomycin(3+) + phosphate  (intracellular)